Organism: Neptunicella marina. Proteins placed by automatic annotation (unreviewed entries).

Sub-pathway: UDP-alpha-D-glucuronate from UDP-alpha-D-glucose
Step 1 of 1: UDP-glucose 6-dehydrogenase (EC 1.1.1.22). Genes: H8B19_03445 (A0A8J6M2Y5)
  UDP-alpha-D-glucose + 2 NAD(+) + H2O = UDP-alpha-D-glucuronate + 2 NADH + 3 H(+) [RHEA:23596]

Pathway: UDP-alpha-D-glucuronate biosynthesis (nucleotide-sugar biosynthesis) in Neptunicella marina.
